Phenylpropanoid biosynthesis

Organism: Olea europaea var. sylvestris
Source: Plant Reactome R-OES-1119316; GO: phenylpropanoid biosynthetic process (GO:0009699)

Inferred computationally, by protein orthology, from the curated rice pathway; names of forms and residue numbers follow that pathway's proteins.

Part of: Secondary metabolism

Steps, following the curated links (steps without a link are placed after those that make their inputs):

Reaction 1: 4-coumaroyl-CoA+shikimate+coumaroyl-CoA->4-coumaroylshikimate+coenzyme A
Reaction: 4-coumaroyl-CoA + SKM + coumaroyl-CoA → 4-coumaroylshikimate + CoA-SH
Takes place in: cytosol
Enzyme or catalyst: Homologues of hydroxycinnamoyl-CoA:shikimate/quinate hydroxycinnamoyltransferase (LOC_OS02G39850.1), acyltransferase activity, transferring groups other than amino-acyl groups (EC 2.3.1)
Where:
  SKM = shikimic acid
  4-coumaroylshikimate = 4-coumaroylshikimic acid
  CoA-SH = coenzyme A(4-)
  Homologues of hydroxycinnamoyl-CoA:shikimate/quinate hydroxycinnamoyltransferase (LOC_OS02G39850.1) = any of OE9A100422, OE9A091592, OE9A046309
Followed by: step 2

Reaction 2: 4-coumaroylshikimate+NADPH+O2->caffeoylshikimate+NADP++H2O
Reaction: 4-coumaroylshikimate + NADPH + H+ + O2 → caffeoylshikimate + NADP+ + H2O
Takes place in: cytosol
Enzyme or catalyst: Homologues of 5-O-(4-coumaroyl)-D-quinate 3'-monooxygenase (LOC_OS05G41440.1), monooxygenase activity
Where:
  Homologues of 5-O-(4-coumaroyl)-D-quinate 3'-monooxygenase (LOC_OS05G41440.1) = any of OE9A028296, OE9A003772
Followed by: step 3

Reaction 3: caffeoylshikimate+coenzyme A->caffeoyl-CoA+shikimate
Reaction: caffeoylshikimate + CoA-SH → caffeoyl-CoA + SKM
Takes place in: cytosol
Enzyme or catalyst: Homologues of hydroxycinnamoyl-CoA:shikimate/quinate hydroxycinnamoyltransferase (LOC_OS02G39850.1), acyltransferase activity, transferring groups other than amino-acyl groups (EC 2.3.1)

Reaction 4: 4-coumaroyl-CoA+quinate+coumaroyl-CoA->4-coumaroylquinate+coenzyme A
Reaction: 4-coumaroyl-CoA + quinate + coumaroyl-CoA → 4-coumaroylquinate + CoA-SH
Takes place in: cytosol
Enzyme or catalyst: Homologues of hydroxycinnamoyl-CoA:shikimate/quinate hydroxycinnamoyltransferase (LOC_OS02G39850.1), acyltransferase activity, transferring groups other than amino-acyl groups (EC 2.3.1)
Where:
  quinate = (-)-quinic acid
Followed by: step 5

Reaction 5: 4-coumaroylquinate+NADPH+O2->caffeoylquinate+NADP++H2O
Reaction: 4-coumaroylquinate + NADPH + H+ + O2 → caffeoylquinate + NADP+ + H2O
Takes place in: cytosol
Enzyme or catalyst: Homologues of 5-O-(4-coumaroyl)-D-quinate 3'-monooxygenase (LOC_OS05G41440.1), monooxygenase activity
Followed by: step 6

Reaction 6: caffeoylquinate+coenzyme A->caffeoyl-CoA+quinate
Reaction: caffeoylquinate + CoA-SH → caffeoyl-CoA + quinate
Takes place in: cytosol
Enzyme or catalyst: Homologues of hydroxycinnamoyl-CoA:shikimate/quinate hydroxycinnamoyltransferase (LOC_OS02G39850.1), acyltransferase activity, transferring groups other than amino-acyl groups (EC 2.3.1)

Reaction 7: 4-coumaroyl-CoA+coumaroyl-CoA+NADPH->coumaraldehyde+NADP++coenzyme A
Reaction: 4-coumaroyl-CoA + coumaroyl-CoA + NADPH + H+ → coumaraldehyde + NADP+ + CoA-SH
Takes place in: cytosol
Enzyme or catalyst: Homologues of cinnamoyl-CoA reductase (LOC_OS08G34280.1), cinnamoyl-CoA reductase (NADP+) activity (EC 1.2.1.44)
Where:
  Homologues of cinnamoyl-CoA reductase (LOC_OS08G34280.1) = any of OE9A058366, OE9A041360, OE9A065230
Followed by: step 8

Reaction 8: coumaraldehyde+NADPH->coumaryl-alcohol+NADP+
Reaction: coumaraldehyde + NADPH + H+ → coumaryl-alcohol + NADP+
Takes place in: cytosol

Reaction 9: feruloyl-CoA+NADPH->coniferyl aldehyde+NADP++coenzyme A
Reaction: feruloyl-CoA + NADPH → coniferyl aldehyde + NADP+ + CoA-SH
Takes place in: cytosol
Enzyme or catalyst: Homologues of cinnamoyl-CoA reductase (LOC_OS08G34280.1), cinnamoyl-CoA reductase (NADP+) activity (EC 1.2.1.44)
Where:
  feruloyl-CoA = trans-feruloyl-CoA
Followed by: step 10, step 11

Reaction 10: coniferyl aldehyde+NADPH+O2->5-hydroxy-coniferaldehyde+NADP++H2O
Reaction: NADPH + O2 + H+ + coniferyl aldehyde → 5-hydroxy-coniferaldehyde + NADP+ + H2O
Takes place in: cytosol
Enzyme or catalyst: Homologues of cytochrome P450 (LOC_OS10G36848.1), monooxygenase activity
Where:
  Homologues of cytochrome P450 (LOC_OS10G36848.1) = any of OE9A064584, OE9A108287

Reaction 11: coniferyl aldehyde+NADPH->coniferyl alcohol+NADP+
Reaction: coniferyl aldehyde + NADPH + H+ → coniferyl alcohol + NADP+
Takes place in: cytosol
Enzyme or catalyst: Homologues of cinnamyl alcohol dehydrogenase (LOC_OS02G09490.1), cinnamyl-alcohol dehydrogenase activity (EC 1.1.1.195)
Where:
  coniferyl alcohol = coniferol
  Homologues of cinnamyl alcohol dehydrogenase (LOC_OS02G09490.1) = any of OE9A001130, OE9A104326, OE9A031636, OE9A012346, OE9A110923

Reaction 12: sinapaldehyde+NADPH->sinapyl-alcohol+NADP+
Reaction: sinapaldehyde + NADPH + H+ → sinapyl-alcohol + NADP+
Takes place in: cytosol
Enzyme or catalyst: Homologues of cinnamyl alcohol dehydrogenase (LOC_OS02G09490.1), cinnamyl-alcohol dehydrogenase activity (EC 1.1.1.195)
Where:
  sinapaldehyde = (E)-sinapaldehyde

Participating genes (15): OE9A001130, OE9A003772, OE9A012346, OE9A028296, OE9A031636, OE9A041360, OE9A046309, OE9A058366, OE9A064584, OE9A065230, OE9A091592, OE9A100422, OE9A104326, OE9A108287, OE9A110923